L-threonine biosynthesis in Sphingomonas kyeonggiensis

Class: Amino-acid biosynthesis. Proteins placed by automatic annotation (unreviewed entries).

Sub-pathway: L-threonine from L-aspartate
Step 1 of 5: aspartate kinase (EC 2.7.2.4). Genes: GGR46_003179 (A0A7W6NXG3), HNP52_001121 (A0A7W7NQF2)
  L-aspartate + ATP = 4-phospho-L-aspartate + ADP [RHEA:23776]
Step 2 of 5: aspartate-semialdehyde dehydrogenase (EC 1.2.1.11). Genes: asd (GGR46_000808, A0A7W6JPQ5), asd (HNP52_002441, A0A7W7NSY4)
  L-aspartate 4-semialdehyde + phosphate + NADP(+) = 4-phospho-L-aspartate + NADPH + H(+) [RHEA:24284]
Step 4 of 5: homoserine kinase (EC 2.7.1.39). Genes: thrB (GGR46_002060, A0A7W6NXA6), thrB (HNP52_003596, A0A7W7K3S4)
  L-homoserine + ATP = O-phospho-L-homoserine + ADP + H(+) [RHEA:13985]
Step 5 of 5: threonine synthase (EC 4.2.3.1). Genes: GGR46_004625 (A0A7W6JX26), GGR46_002378 (A0A7W6NXQ7), HNP52_001275 (A0A7W7JZM7), HNP52_003285 (A0A7W7K3Z8)
  O-phospho-L-homoserine + H2O = L-threonine + phosphate [RHEA:10840]

Not placed at a step:
Other members. Genes: GGR46_004480 (A0A7W6JYH2), HNP52_000590 (A0A7W7JY72)
